methyl ketone biosynthesis (engineered) in Globisporangium ultimum
Subsystem of 16bestgem Pythium ultimum, a genome-scale metabolic model of Globisporangium ultimum. It holds 4 reactions and 30 genes.

1. acyl-CoA oxidase (octadecanoyl-CoA), peroxisomal (RXN-11026)
   a 2,3,4-saturated fatty acyl CoA + dioxygen -> a (2E)-2-enoyl-CoA + hydrogen peroxide  (cytosol)
   Genes: (PYU1_T005215) or (PYU1_T011174) or (PYU1_T002988) or (PYU1_T012839) or (PYU1_T006783 and PYU1_T006798 and PYU1_T006791 and PYU1_T006797 and PYU1_T006790) or (PYU1_T010506) or (PYU1_T006783 and PYU1_T006798 and PYU1_T006791 and PYU1_T006797 and PYU1_T002988 and PYU1_T006790) or (PYU1_T006787)

2. enoyl-CoA hydratase (ENOYL-COA-HYDRAT-RXN)
   a (2E)-2-enoyl-CoA + H2O -> a 2,3,4-saturated (3S)-3-hydroxyacyl-CoA  (cytosol)
   Genes: (PYU1_T006826) or (PYU1_T013640 and PYU1_T013639) or (PYU1_T013722) or (PYU1_T014816) or (PYU1_T004540) or (PYU1_T014891) or (PYU1_T008406) or (PYU1_T012895) or (PYU1_T001827) or (PYU1_T003937) or (PYU1_T004540 and PYU1_T001827 and PYU1_T006826)

3. (S)-3-hydroxyacyl-CoA:NAD+ oxidoreductase (OHACYL-COA-DEHYDROG-RXN)
   a 2,3,4-saturated (3S)-3-hydroxyacyl-CoA + NAD+ -> a 2,3,4-saturated 3-oxoacyl-CoA + NADH + H+  (cytosol)
   Genes: (PYU1_T014816) or (PYU1_T011048) or (PYU1_T013722) or (PYU1_T005265) or (PYU1_T014891) or (PYU1_T002328) or (PYU1_T008355) or (PYU1_T011487) or (PYU1_T004492) or (PYU1_T005562) or (PYU1_T012585)

4. RXN-13248
   a 3-oxoacid + H+ -> a methyl ketone + CO2  (cytosol)